# C5-Branched dibasic acid metabolism - Lactococcus petauri
KEGG pathway lpet00660
Organism: Lactococcus petauri (Prokaryotes > Bacteria > Bacilli > Lactococcus)
The steps and any description are KEGG's general ones. This genome's genes are matched to them by orthology.
Only part of this genome's gene assignments is listed here.
Class: Metabolism > Carbohydrate metabolism

[Reactions]
* Pyruvate => (S)-2-Acetolactate. (S)-2-Acetolactate + CO2 <=> 2 Pyruvate (R00226, EC 2.2.1.6). Catalysed by acetolactate synthase I/II/III large subunit: alsS (lgb_01091).
* (S)-2-Acetolactate => (R)-Acetoin. (S)-2-Acetolactate <=> (R)-Acetoin + CO2 (R02948, EC 4.1.1.5). Catalysed by acetolactate decarboxylase: aldC_1 (lgb_00881), aldC_2 (lgb_01057).
